One subsystem of Gut microbiome atlas model msp_0820, a genome-scale metabolic model of unclassified Lachnoclostridium (metagenomic species pangenome msp_0820): 15 reactions.
The model file names no subsystems; reactions are grouped by the subsystem or pathway that their identifiers have in BiGG, VMH, KEGG or MetaCyc, so a group may be only a fragment of its pathway.

1. ATP:D-ribose 5-phosphotransferase, EC 2.7.1.15
   ATP + D-Ribose → ADP + ribose-5-phosphate  (cytosol)

2. ATP:D-ribose-5-phosphate pyrophosphotransferase, EC 2.7.6.1
   ATP + ribose-5-phosphate → AMP + PRPP  (cytosol)

3. D-Ribose-5-phosphate ketol-isomerase, EC 5.3.1.6
   ribose-5-phosphate ⇌ D-Ribulose5-phosphate  (cytosol)

4. D-Ribulose-5-phosphate 3-epimerase, EC 5.1.3.1
   D-Ribulose5-phosphate ⇌ D-Xylulose5-phosphate  (cytosol)

5. D-Ribose 1,5-phosphomutase, EC 5.4.2.2, 5.4.2.7
   Ribose 1-phosphate ⇌ ribose-5-phosphate  (cytosol)

6. D-Glucono-1,5-lactone lactonohydrolase, EC 3.1.1.17
   H2O + Gluconolactone → H+ + GLCN  (cytosol)

7. ATP:2-dehydro-3-deoxy-D-gluconate 6-phosphotransferase, EC 2.7.1.45
   ATP + 2-keto-3-deoxygluconate → ADP + 2-Keto-3-deoxy-6-phosphogluconate  (cytosol)

8. 2-dehydro-3-deoxy-D-gluconate-6-phosphate, EC 4.1.2.14
   2-Keto-3-deoxy-6-phosphogluconate ⇌ Pyruvate + Glyceraldehyde3-phosphate  (cytosol)

9. 2-Deoxy-D-ribose-5-phosphate acetaldehyde-lyase, EC 4.1.2.4
   deoxyribose-5-phosphate ⇌ Acetaldehyde + Glyceraldehyde3-phosphate  (cytosol)

10. Sedoheptulose-7-phosphate:D-glyceraldehyde-3-phosphate, EC 2.2.1.1
   Glyceraldehyde3-phosphate + Sedoheptulose7-phosphate → ribose-5-phosphate + D-Xylulose5-phosphate  (cytosol)

11. Sedoheptulose-7-phosphate:D-glyceraldehyde-3-phosphate, EC 2.2.1.2
   Glyceraldehyde3-phosphate + Sedoheptulose7-phosphate ⇌ D-fructose-6-phosphate + D-Erythrose4-phosphate  (cytosol)

12. 6-Phospho-D-glucono-1,5-lactone lactonohydrolase, EC 3.1.1.31
   H2O + 6-phospho-D-glucono-1-5-lactone → H+ + 6-Phospho-D-gluconate  (cytosol)

13. 2-Deoxy-D-ribose 1-phosphate 1,5-phosphomutase, EC 5.4.2.7
   deoxyribose-1-phosphate ⇌ deoxyribose-5-phosphate  (cytosol)

14. Deoxyribokinase, EC 2.7.1.15
   ADP + deoxyribose-5-phosphate ⇌ ATP + Thyminose  (cytosol)

15. glycerate kinase, EC 2.7.1.31
   ATP + Glycerate → ADP + 2-Phospho-D-glycerate  (cytosol)

Subsystem: Pentose phosphate pathway